Path2Models BMID000000140829: Peptidoglycan biosynthesis
Organism: Borrelia garinii (strain PBi)
14 reactions and 19 genes.
The model assigns no subsystems; reactions are grouped by the KEGG pathway of their KEGG reaction, so a group may be only a fragment of its pathway. Arrows are two-way because the pipeline did not curate directions.

reaction | equation | compartment | EC | gene rule | PMID
UDP-N-acetylmuramoyl-L-alanyl-D-glutamyl-meso-2,6-diaminoheptanedioate:D-alanyl-D-alanine ligase(ADP-forming) | H(+) + UDP-N-acetylmuramoyl-L-alanyl-D-glutamyl-6-carboxy-L-lysyl-D-alanyl-D-alanine + ADP + phosphate <-> UDP-N-acetylmuramoyl-L-alanyl-D-gamma-glutamyl-meso-2,6-diaminoheptanedioate(4-) + ATP + D-alanyl-D-alanine | intracellular | 6.3.2.10, 6.3.2.15 | BG_RS01490 or MetaCyc_BG0308_MONOMER | -
D-alanine:D-alanine ligase (ADP-forming) | H(+) + D-alanyl-D-alanine + ADP + phosphate <-> 2 D-alanine zwitterion + ATP | intracellular | 6.3.2.4 | BG_RS00960 or MetaCyc_BG0199_MONOMER | -
UDP-N-acetylmuramoyl-L-alanyl-D-glutamyl-L-lysine:alanyl-D-alanine ligase (ADP-forming) | H(+) + ADP + UDP-N-acetyl-alpha-D-muramoyl-L-alanyl-gamma-D-glutamyl-L-lysyl-D-alanyl-D-alanine + phosphate <-> ATP + D-alanyl-D-alanine + UDP-N-acetylmuramoyl-L-alanyl-D-gamma-glutamyl-L-lysine(3-) | intracellular | 6.3.2.10 | BG_RS01490 | -
UDP-N-acetylmuramoyl-L-alanyl-D-glutamate:(L)-meso-2,6-diaminoheptanedioate gamma-ligase (ADP-forming) | H(+) + UDP-N-acetylmuramoyl-L-alanyl-D-gamma-glutamyl-meso-2,6-diaminoheptanedioate(4-) + ADP + phosphate <-> ATP + meso-2,6-diaminopimelic acid dizwitterion + UDP-N-acetylmuramoyl-L-alanyl-D-glutamate(4-) | intracellular | 6.3.2.13 | BG_RS00965 or MetaCyc_BG0200_MONOMER | -
UDP-N-acetylmuramoyl-L-alanine:D-glutamate ligase(ADP-forming) | H(+) + ADP + phosphate + UDP-N-acetylmuramoyl-L-alanyl-D-glutamate(4-) <-> UDP-N-acetylmuramoyl-L-alaninate(3-) + ATP + D-glutamate | intracellular | 6.3.2.9 | murD or MetaCyc_BG0598_MONOMER | -
UDP-N-acetylmuramate:L-alanine ligase (ADP-forming) | H(+) + UDP-N-acetylmuramoyl-L-alaninate(3-) + ADP + phosphate <-> ATP + L-alanine zwitterion + UDP-N-acetyl-alpha-D-muramate | intracellular | 6.3.2.8 | murC or MetaCyc_BG0842_MONOMER | -
UDP-N-acetylmuramate:NADP+ oxidoreductase | H(+) + NADH(2-) + UDP-N-acetyl-3-O-(1-carboxylatovinyl)-alpha-D-glucosamine <-> UDP-N-acetyl-alpha-D-muramate + NAD(+) | intracellular | 1.1.1.158 | murB | -
UDP-N-acetylmuramate:NADP+ oxidoreductase | H(+) + UDP-N-acetyl-3-O-(1-carboxylatovinyl)-alpha-D-glucosamine + NADPH <-> NADP(+) + UDP-N-acetyl-alpha-D-muramate | intracellular | 1.1.1.158 | murB or MetaCyc_BG0611_MONOMER | -
undecaprenyl-diphosphate phosphohydrolase | H2O + Undecaprenyl diphosphate <-> H(+) + ditrans,octacis-undecaprenyl phosphate + phosphate | intracellular | 3.6.1.27 | BG_RS01260 | -
UDPMurAc(oyl-L-Ala-D-gamma-Glu-L-Lys-D-Ala-D-Ala):undecaprenyl-phosphate phospho-N-acetylmuramoyl-pentapeptide-transferase | undecaprenyldiphosphonato-N-acetylmuramoyl-L-alanyl-D-gamma-glutamyl-L-lysyl-D-alanyl-D-alanine + UMP(2-) <-> UDP-N-acetyl-alpha-D-muramoyl-L-alanyl-gamma-D-glutamyl-L-lysyl-D-alanyl-D-alanine + ditrans,octacis-undecaprenyl phosphate | intracellular | 2.7.8.13 | mraY | -
UDP-N-acetylmuramoyl-L-alanyl-gamma-D-glutamyl-meso-2,6-diaminopimeloyl-D-alanyl-D-alanine:undecaprenyl-phosphate phospho-N-acetylmuramoyl-pentapeptide-transferase | UDP-N-acetylmuramoyl-L-alanyl-D-glutamyl-6-carboxy-L-lysyl-D-alanyl-D-alanine + ditrans,octacis-undecaprenyl phosphate <-> N-acetylmuramoyl-L-alanyl-D-glutamyl-meso-2,6-diaminopimelyl-D-alanyl-D-alanine-diphosphoundecaprenol + UMP(2-) | intracellular | 2.7.8.13 | mraY or MetaCyc_BG0307_MONOMER | -
UDP-N-acetyl-D-glucosamine:undecaprenyl-diphospho-N-acetylmuramoyl-L-alanyl-gamma-D-glutamyl-meso-2,6-diaminopimeloyl-D-alanyl-D-alanine 4-beta-N-acetylglucosaminlytransferase | H(+) + N-acetylmuramoyl-L-alanyl-D-glutamyl-meso-2,6-diaminopimelyl-D-alanyl-D-alanine-diphosphoundecaprenyl-N-acetylglucosamine + UDP <-> N-acetylmuramoyl-L-alanyl-D-glutamyl-meso-2,6-diaminopimelyl-D-alanyl-D-alanine-diphosphoundecaprenol + UDP-N-acetyl-alpha-D-glucosamine(2-) | intracellular | 2.4.1.227 | murG or MetaCyc_BG0790_MONOMER | -
Phosphoenolpyruvate:UDP-N-acetyl-D-glucosamine 1-carboxyvinyl-transferase | UDP-N-acetyl-alpha-D-glucosamine(2-) + phosphoenolpyruvate <-> UDP-N-acetyl-3-O-(1-carboxylatovinyl)-alpha-D-glucosamine + phosphate | intracellular | 2.5.1.7 | murA or MetaCyc_BG0484_MONOMER | -
UDP-N-acetyl-D-glucosamine:N-acetyl-alpha-D-muramyl(oyl-L-Ala-gamma-D-Glu-L-Lys-D-Ala-D-Ala)-diphosphoundecaprenol 4-beta-N-acetylglucosaminlytransferase | H(+) + undecaprenyldiphosphonato-N-acetyl-(N-acetylglucosaminyl)muramoyl-L-alanyl-gamma-D-glutamyl-L-lysyl-D-alanyl-D-alanine + UDP <-> undecaprenyldiphosphonato-N-acetylmuramoyl-L-alanyl-D-gamma-glutamyl-L-lysyl-D-alanyl-D-alanine + UDP-N-acetyl-alpha-D-glucosamine(2-) | intracellular | 2.4.1.227 | murG or MetaCyc_BG0790_MONOMER | -

Genes: BG_RS01490, MetaCyc_BG0308_MONOMER, BG_RS00965, MetaCyc_BG0200_MONOMER, murC, MetaCyc_BG0842_MONOMER, murD, MetaCyc_BG0598_MONOMER, BG_RS00960, MetaCyc_BG0199_MONOMER, murA, MetaCyc_BG0484_MONOMER, murB, MetaCyc_BG0611_MONOMER, BG_RS01260, murG, MetaCyc_BG0790_MONOMER, mraY, MetaCyc_BG0307_MONOMER